A KEGG organism pathway
Organism: Eurypyga helias (sunbittern) (Eukaryotes > Animals > Birds > other Neoaves)
Derived from the reference map by orthology, which does not show that the pathway is active here.

Interactions and regulation (reference wiring, genes placed by orthology):
* GPR161 activates 3',5'-Cyclic AMP.
* 3',5'-Cyclic AMP activates 104506854 [PKA].
* 104506854 [PKA] binds CSNK1D group (CSNK1D, CSNK1E, 104506396 [CSNK1G], 104512027 [CSNK1G], 104516725 [CSNK1G]).
* 104506854 [PKA] activates GLI3/104513552 [GLI2] by phosphorylation.
* GLI3/104513552 [GLI2] binds SUFU and KIF7.
* HHATL inhibits HHAT.
* IQCE binds the complex of EFCAB7 + EVC/EVC2.
* KIF3A activates GLI3/104513552 [GLI2].
* PTCH1/PTCH2 binds LRP2/BOC/CDON.
* 104509028 [ADRBK] binds CSNK1D group.
* GLI3/104513552 [GLI2] represses expression of GLI3/104513552 [GLI2], PTCH1/PTCH2 and HHIP.
* BTRC/FBXW11 ubiquitinates GLI3/104513552 [GLI2].
* SMURF1/SMURF2 ubiquitinates PTCH1/PTCH2.
* The complex of 104512368 [CUL3] + SPOPL/SPOP ubiquitinates SUFU.
* 104512368 [CUL3] binds SPOPL/SPOP.
* The complex of SPOPL/SPOP + 104512368 [CUL3] ubiquitinates GLI3/104513552 [GLI2].
* GLI3/104513552 [GLI2] induces expression of GLI3/104513552 [GLI2], PTCH1/PTCH2 and HHIP.

Genes:
* PTCH1 (104507849): protein patched homolog 1 [K06225]
* PTCH2 (104514390): LOW QUALITY PROTEIN: protein patched homolog 2 [K11101]
* GPR161 (104503257): G-protein coupled receptor 161 [K08439]
* 104506854: cAMP-dependent protein kinase catalytic subunit beta [K04345; EC 2.7.11.11]
* 104506396: casein kinase I isoform gamma-3-like [K08958; EC 2.7.11.1]
* 104512027: casein kinase I isoform gamma-3 [K08958; EC 2.7.11.1]
* 104516725: casein kinase I isoform gamma-1 isoform X1 [K08958; EC 2.7.11.1]
* CSNK1D (104511615): casein kinase I isoform delta isoform X1 [K08959; EC 2.7.11.1]
* CSNK1E (104507537): casein kinase I isoform epsilon [K08960; EC 2.7.11.1]
* 104513552: LOW QUALITY PROTEIN: zinc finger protein GLI2-like [K16798]
* GLI3 (104507831): transcriptional activator GLI3 [K06230]
* SUFU (104510836): suppressor of fused homolog [K06229]
* KIF7 (104510077): LOW QUALITY PROTEIN: kinesin-like protein KIF7 [K18806]
* HHIP (104509499): hedgehog-interacting protein [K06231]
* BTRC (104513568): F-box/WD repeat-containing protein 1A [K03362]
* FBXW11 (104516997): F-box/WD repeat-containing protein 11 [K03362]
* HHAT (104509439): protein-cysteine N-palmitoyltransferase HHAT [K24678; EC 2.3.1.-]
* HHATL (104512973): protein-cysteine N-palmitoyltransferase HHAT-like protein [K24679]
* DISP1 (104509533): LOW QUALITY PROTEIN: protein dispatched homolog 1 [K24680]
* SCUBE2 (104514934): signal peptide, CUB and EGF-like domain-containing protein 2 [K24706]
* BOC (104506053): brother of CDO [K20020]
* CDON (104514598): cell adhesion molecule-related/down-regulated by oncogenes [K20033]
* LRP2 (104512545): low-density lipoprotein receptor-related protein 2 [K06233]
* MOSMO (104502973): uncharacterized protein C16orf52 homolog [K23663]
* SMURF1 (104508319): E3 ubiquitin-protein ligase SMURF1 [K04678; EC 2.3.2.26]
* SMURF2 (104512527): E3 ubiquitin-protein ligase SMURF2 [K04678; EC 2.3.2.26]
* 104509028: beta-adrenergic receptor kinase 2 [K00910; EC 2.7.11.15]
* EVC (104515115): ellis-van Creveld syndrome protein [K19605]
* EVC2 (104508454): limbin [K19608]
* EFCAB7 (104512697): EF-hand calcium-binding domain-containing protein 7 [K23852]
* IQCE (104512048): IQ domain-containing protein E [K24677]
* KIF3A (104506428): kinesin-like protein KIF3A [K10394]
* 104512368: cullin-3 [K03869]
* SPOPL (104508713): speckle-type POZ protein-like isoform X1 [K10523]
* SPOP (104516947): speckle-type POZ protein [K10523]

This pathway is Hedgehog signaling pathway - Eurypyga helias (sunbittern).
KEGG pathway ehs04340
Class: Environmental Information Processing > Signal transduction

The Hedgehog (Hh) signaling pathway has numerous roles in the control of cell proliferation, tissue patterning, stem cell maintenance and development. The primary cilium is an important center for transduction of the Hedgehog signal in vertebrates. In Hh's absence, the Ptch receptor localizes to the cilium, where it inhibits Smo activation. Gli proteins are phosphorylated by PKA, CKI and GSK3B and partially degraded into truncated Gli repressor form (GliR) that suppresses Hh target gene transcription in the nucleus. In Hh's presence, Ptch disappears from the cilium, and activated Smo contributes to the translocation of the protein complex Gli, Sufu, Kif7 to ciliary tip, where Gli dissociates from the negative regulator Sufu. The production of Gli activator form (GliA) occurs and the increased nuclear accumulation of GliA results in activation transcription of Hh target genes.
